Valine, leucine, and isoleucine metabolism in Niabella ginsenosidivorans BS26
Subsystem of EMBL GEMs Niabella ginsenosidivorans BS26, a genome-scale metabolic model of Niabella ginsenosidivorans BS26. It holds 17 reactions and 16 genes.
The model file names no subsystems; reactions are grouped by the subsystem or pathway that their identifiers have in BiGG, VMH, KEGG or MetaCyc, so a group may be only a fragment of its pathway.

1. 3-hydroxyisobutyryl-CoA hydrolase, EC 3.1.2.4
   H2O + (S)-3-Hydroxyisobutyryl-CoA => Coenzyme A + H+ + 3-Hydroxy-2-methylpropanoate  (cytosol)

2. Acetolactate synthase, EC 2.2.1.6
   H+ + 2 Pyruvate => (S)-2-Acetolactate + CO2  (cytosol)
   Genes: WP_067751362.1 and WP_067751367.1

3. Ketol-acid reductoisomerase (2,3-dihydroxy-3-methylbutanoate), EC 1.1.1.86
   (R)-2,3-Dihydroxy-3-methylbutanoate + Nicotinamide adenine dinucleotide phosphate <=> (S)-2-Acetolactate + H+ + Nicotinamide adenine dinucleotide phosphate - reduced  (cytosol)

4. Acyl CoA dehydrogenase  isobutyryl CoA, EC 1.3.99.2
   O2 + 2 Isobutyryl-CoA => 2 H2O + 2 2-Methylprop-2-enoyl-CoA  (cytosol)
   Genes: WP_067752276.1 or WP_067761160.1

5. Dihydroxy-acid dehydratase (2,3-dihydroxy-3-methylbutanoate), EC 4.2.1.9
   (R)-2,3-Dihydroxy-3-methylbutanoate => 3-Methyl-2-oxobutanoate + H2O  (cytosol)
   Genes: WP_067751381.1 or WP_067757128.1

6. 2-isopropylmalate synthase, EC 2.3.3.13
   3-Methyl-2-oxobutanoate + Acetyl-CoA + H2O => 3-Carboxy-3-hydroxy-4-methylpentanoate + Coenzyme A + H+  (cytosol)
   Genes: WP_067751393.1 or WP_067757302.1

7. 2-isopropylmalate hydratase, EC 4.2.1.33
   2-Isopropylmaleate + H2O <=> 3-Carboxy-3-hydroxy-4-methylpentanoate  (cytosol)
   Genes: WP_067757296.1 or (WP_067757296.1 and WP_067757299.1)

8. Valine transaminase, EC 2.6.1.6
   2-Oxoglutarate + L-Valine <=> 3-Methyl-2-oxobutanoate + L-Glutamate  (cytosol)
   Genes: WP_067750533.1 or WP_067757786.1

9. Isoleucine transaminase, EC 2.6.1.42
   2-Oxoglutarate + L-Isoleucine <=> (S)-3-Methyl-2-oxopentanoate + L-Glutamate  (cytosol)
   Genes: WP_067750533.1 or WP_067757786.1

10. Leucine transaminase, EC 2.6.1.67
   2-Oxoglutarate + L-Leucine <=> 4-Methyl-2-oxopentanoate + L-Glutamate  (cytosol)
   Genes: WP_067750533.1 or WP_067757786.1

11. 3-isopropylmalate dehydrogenase, EC 1.1.1.85
   3-Carboxy-2-hydroxy-4-methylpentanoate + Nicotinamide adenine dinucleotide => 3-Carboxy-4-methyl-2-oxopentanoate + H+ + Nicotinamide adenine dinucleotide - reduced  (cytosol)
   Genes: WP_067751384.1 or WP_067757309.1

12. 2-Oxo-4-methyl-3-carboxypentanoate decarboxylation, EC 1.1.1.85
   3-Carboxy-4-methyl-2-oxopentanoate + H+ => 4-Methyl-2-oxopentanoate + CO2  (cytosol)
   Genes: none (spontaneous)

13. 3-isopropylmalate dehydratase, EC 4.2.1.33
   3-Carboxy-2-hydroxy-4-methylpentanoate <=> 2-Isopropylmaleate + H2O  (cytosol)
   Genes: WP_067757296.1 or (WP_067757296.1 and WP_067757299.1)

14. L-threonine deaminase, EC 4.3.1.19
   L-Threonine => 2-Oxobutanoate + Ammonium  (cytosol)
   Genes: WP_067751034.1 or WP_067751340.1

15. 2-aceto-2-hydroxybutanoate synthase, EC 2.2.1.6
   2-Oxobutanoate + H+ + Pyruvate => (S)-2-Aceto-2-hydroxybutanoate + CO2  (cytosol)
   Genes: WP_067751362.1 and WP_067751367.1

16. Ketol-acid reductoisomerase (2-Acetolactate), EC 1.1.1.86
   (S)-2-Aceto-2-hydroxybutanoate + H+ + Nicotinamide adenine dinucleotide phosphate - reduced <=> (R)-2,3-Dihydroxy-3-methylpentanoate + Nicotinamide adenine dinucleotide phosphate  (cytosol)

17. Dihydroxy-acid dehydratase (2,3-dihydroxy-3-methylpentanoate), EC 4.2.1.9
   (R)-2,3-Dihydroxy-3-methylpentanoate => (S)-3-Methyl-2-oxopentanoate + H2O  (cytosol)
   Genes: WP_067751381.1 or WP_067757128.1